# Protein modification > phosphorylation > protein aspartate phosphatase superfamily

Organism: Spirodela polyrhiza
Source: MapMan bin assignment (MapMan store resource 545)

Protein modification > phosphorylation > protein aspartate phosphatase superfamily > FCP phosphatase families (13):
- spipo7g0049700
- spipo16g0034100
- spipo7g0040900
- spipo2g0079200
- spipo9g0015700
- spipo23g0002600
- spipo14g0043300
- spipo18g0039300
- spipo12g0044800
- spipo4g0053100
- spipo19g0004800
- spipo29g0018000
- spipo4g0061600

Protein modification > phosphorylation > protein aspartate phosphatase superfamily > phosphatase (EYA) (1):
spipo5g0061700

Identifier: 18.4.26
Parent bin: Protein modification > phosphorylation
Child terms with annotated genes: Protein modification > phosphorylation > protein aspartate phosphatase superfamily > FCP phosphatase families (13); Protein modification > phosphorylation > protein aspartate phosphatase superfamily > phosphatase (EYA) (1)
